Molybdopterin biosynthesis in Natronobacterium gregoryi SP2

Class: Cofactor biosynthesis. Proteins placed by automatic annotation (unreviewed entries).

Member: GTP 3',8-cyclase (EC 4.1.99.22). Genes: moaA (Natgr_2706, L0ALC5)
  GTP + AH2 + S-adenosyl-L-methionine = (8S)-3',8-cyclo-7,8-dihydroguanosine 5'-triphosphate + 5'-deoxyadenosine + L-methionine + A + H(+) [RHEA:49576]
Member: cyclic pyranopterin monophosphate synthase (EC 4.6.1.17). Genes: moaC (Natgr_0373, L0ADY7)
  (8S)-3',8-cyclo-7,8-dihydroguanosine 5'-triphosphate = cyclic pyranopterin phosphate + diphosphate [RHEA:49580]
Other members. Genes: Natgr_3199 (L0ALK0), Natgr_3207 (L0AMC0)
